L-cysteine biosynthesis in Egibacter rhizosphaerae

Class: Amino-acid biosynthesis. Proteins placed by automatic annotation (unreviewed entries).

Sub-pathway: L-cysteine from L-homocysteine and L-serine
Step 1 of 2: cystathionine beta-synthase (EC 4.2.1.22). Genes: ER308_05575 (A0A411YD48)
  L-homocysteine + L-serine = L,L-cystathionine + H2O [RHEA:10112]
